MapMan bin: Protein biosynthesis > ribosome biogenesis > rRNA biosynthesis > post-transcriptional rRNA modification > methylation > C/D small nucleolar ribonucleoprotein (snoRNP) rRNA methylation complex
Species: Miscanthus sinensis
Database: MapMan bin assignment (PLAZA 5.0)
Identifier: 17.1.1.2.1.5
Parent bin: Protein biosynthesis > ribosome biogenesis > rRNA biosynthesis > post-transcriptional rRNA modification > methylation
Child terms with annotated genes: Protein biosynthesis > ribosome biogenesis > rRNA biosynthesis > post-transcriptional rRNA modification > methylation > C/D small nucleolar ribonucleoprotein (snoRNP) rRNA methylation complex > methyltransferase component Nop1/fibrillarin (1); Protein biosynthesis > ribosome biogenesis > rRNA biosynthesis > post-transcriptional rRNA modification > methylation > C/D small nucleolar ribonucleoprotein (snoRNP) rRNA methylation complex > snoRNP scaffold component Nop56 (2); Protein biosynthesis > ribosome biogenesis > rRNA biosynthesis > post-transcriptional rRNA modification > methylation > C/D small nucleolar ribonucleoprotein (snoRNP) rRNA methylation complex > snoRNP scaffold component Nop58 (4); Protein biosynthesis > ribosome biogenesis > rRNA biosynthesis > post-transcriptional rRNA modification > methylation > C/D small nucleolar ribonucleoprotein (snoRNP) rRNA methylation complex > component Snu13 (4); Protein biosynthesis > ribosome biogenesis > rRNA biosynthesis > post-transcriptional rRNA modification > methylation > C/D small nucleolar ribonucleoprotein (snoRNP) rRNA methylation complex > auxiliary assembly component NUFIP (2)

Protein biosynthesis > ribosome biogenesis > rRNA biosynthesis > post-transcriptional rRNA modification > methylation > C/D small nucleolar ribonucleoprotein (snoRNP) rRNA methylation complex > methyltransferase component Nop1/fibrillarin (1):
- Misin07G547000

Protein biosynthesis > ribosome biogenesis > rRNA biosynthesis > post-transcriptional rRNA modification > methylation > C/D small nucleolar ribonucleoprotein (snoRNP) rRNA methylation complex > snoRNP scaffold component Nop56 (2):
- Misin02G349000
- Misin03G356200

Protein biosynthesis > ribosome biogenesis > rRNA biosynthesis > post-transcriptional rRNA modification > methylation > C/D small nucleolar ribonucleoprotein (snoRNP) rRNA methylation complex > snoRNP scaffold component Nop58 (4):
- Misin01G357300
- Misin02G347400
- Misin05G409300
- Misin06G376500

Protein biosynthesis > ribosome biogenesis > rRNA biosynthesis > post-transcriptional rRNA modification > methylation > C/D small nucleolar ribonucleoprotein (snoRNP) rRNA methylation complex > component Snu13 (4):
Misin01G419100, Misin01G491900, Misin02G418900, MisinT329000

Protein biosynthesis > ribosome biogenesis > rRNA biosynthesis > post-transcriptional rRNA modification > methylation > C/D small nucleolar ribonucleoprotein (snoRNP) rRNA methylation complex > auxiliary assembly component NUFIP (2):
Misin05G310000, Misin06G299900
